AGORA2 Eubacterium pyruvativorans KHPC4: Aminosugar metabolism
Organism: Eubacterium pyruvativorans KHPC4
7 reactions and 5 genes.

1. Glutamine-Fructose-6-Phosphate Transaminase, EC 2.6.1.16
   D-Fructose 6-phosphate + L-glutamine → D-Glucosamine 6-phosphate + L-glutamate  (cytosol)
   Genes: BM268_RS03995
   MetaNetX MNXR100107

2. UDP-N-Acetylglucosamine Diphosphorylase, EC 2.7.7.23
   N-Acetyl-D-glucosamine 1-phosphate + H+ + UTP → Diphosphate + UDP-N-acetyl-alpha-D-glucosamine(2-)  (cytosol)
   Genes: BM268_RS06070 and BM268_RS06070
   MetaNetX MNXR105033

3. UDP-N-acetylglucosamine 2-epimerase, EC 5.1.3.14
   UDP-N-acetyl-alpha-D-glucosamine(2-) ⇌ UDP-N-acetyl-D-mannosamine  (cytosol)
   MetaNetX MNXR55976

4. beta-1,4-N-acetylmannosaminyltransferase, EC 2.4.1.187
   UDP-N-acetyl-D-mannosamine + Undecaprenyl diphospho N-acetyl-glucosamine ⇌ N-Acetyl-beta-D-mannosaminyl-1,4-N-acetyl-D- glucosaminyldiphosphoundecaprenol + H+ + UDP  (cytosol)
   MetaNetX MNXR71097

5. UDP-N-Acetylglucosamine 4-Epimerase, EC 5.1.3.7
   UDP-N-acetyl-alpha-D-glucosamine(2-) ⇌ UDP-N-acetyl-D-galactosamine(2-)  (cytosol)
   Genes: BM268_RS00490
   MetaNetX MNXR55978

6. UDP-N-acetylglucosamine 1-carboxyvinyltransferase (EC 2.5.1.7)
   Phosphoenolpyruvate + UDP-N-acetyl-alpha-D-glucosamine(2-) ⇌ phosphate + UDP-N-acetyl-3-O-(1-carboxyvinyl)-D-glucosamine  (cytosol)
   Genes: BM268_RS06350
   MetaNetX MNXR55980

7. UDPgalactopyranose mutase, EC 5.4.99.9
   UDP-D-galactose(2-) → UDP-D-galacto-1,4-furanose  (cytosol)
   Genes: BM268_RS05805
   MetaNetX MNXR55999